Menaquinone biosynthesis in Buttiauxella warmboldiae

Class: Quinol/quinone metabolism. Proteins placed by automatic annotation (unreviewed entries).

Sub-pathway: menaquinol from 1,4-dihydroxy-2-naphthoate
Step 1 of 2: 1,4-dihydroxy-2-naphthoate polyprenyltransferase (EC 2.5.1.74). Genes: menA (EHN07_00250, A0A3N5DRN1)
  an all-trans-polyprenyl diphosphate + 1,4-dihydroxy-2-naphthoate + H(+) = a 2-demethylmenaquinol + CO2 + diphosphate [RHEA:26478]
Step 2 of 2: demethylmenaquinone methyltransferase (EC 2.1.1.163); 2-methoxy-6-polyprenyl-1,4-benzoquinol methylase (EC 2.1.1.201). Genes: ubiE (EHN07_12125, A0A3N5DCK5)
  a 2-demethylmenaquinol + S-adenosyl-L-methionine = a menaquinol + S-adenosyl-L-homocysteine + H(+) [RHEA:42640]
  a 2-methoxy-6-(all-trans-polyprenyl)benzene-1,4-diol + S-adenosyl-L-methionine = a 5-methoxy-2-methyl-3-(all-trans-polyprenyl)benzene-1,4-diol + S-adenosyl-L-homocysteine + H(+) [RHEA:28286]

Not placed at a step:
Member: o-succinylbenzoate synthase (EC 4.2.1.113). Genes: menC (EHN07_02225, A0A3N5EGK3)
  (1R,6R)-6-hydroxy-2-succinyl-cyclohexa-2,4-diene-1-carboxylate = 2-succinylbenzoate + H2O [RHEA:10196]
Member: isochorismate synthase (EC 5.4.4.2). Genes: menF (EHN07_02245, A0A3N5EF25)
  chorismate = isochorismate [RHEA:18985]
Member: 2-succinyl-5-enolpyruvyl-6-hydroxy-3-cyclohexene-1-carboxylic-acid synthase (EC 2.2.1.9). Genes: menD (EHN07_02240, A0A3N5DPK4)
  isochorismate + 2-oxoglutarate + H(+) = 5-enolpyruvoyl-6-hydroxy-2-succinyl-cyclohex-3-ene-1-carboxylate + CO2 [RHEA:25593]
Member: 2-succinyl-6-hydroxy-2,4-cyclohexadiene-1-carboxylate synthase (EC 4.2.99.20). Genes: menH (EHN07_02235, A0A3N5DPA7)
  5-enolpyruvoyl-6-hydroxy-2-succinyl-cyclohex-3-ene-1-carboxylate = (1R,6R)-6-hydroxy-2-succinyl-cyclohexa-2,4-diene-1-carboxylate + pyruvate [RHEA:25597]
Member: 1,4-dihydroxy-2-naphthoyl-CoA hydrolase (EC 3.1.2.28). Genes: menI (EHN07_19840, A0A3N5D0L8)
  1,4-dihydroxy-2-naphthoyl-CoA + H2O = 1,4-dihydroxy-2-naphthoate + CoA + H(+) [RHEA:26309]
Member: 1,4-dihydroxy-2-naphthoyl-CoA synthase (EC 4.1.3.36). Genes: menB (EHN07_02230, A0A3N5ECX3)
  2-succinylbenzoyl-CoA + H(+) = 1,4-dihydroxy-2-naphthoyl-CoA + H2O [RHEA:26562]
